# GSMUA_Achr4G06170_001 targets (part 4 of 5)

Organism: Musa acuminata
Source: PlantRegMap
Method: promoter scan with the factor's binding motif, no further support

Genes with the motif in their promoter, continued:
GSMUA_Achr10G09470_001, GSMUA_AchrUn_randomG15900_001, GSMUA_Achr9G27260_001, GSMUA_Achr7G02800_001, GSMUA_Achr9G08590_001, GSMUA_Achr7G11100_001, GSMUA_Achr3G21480_001, GSMUA_Achr1G17910_001, GSMUA_Achr3G32000_001, GSMUA_Achr1G02750_001, GSMUA_Achr8G13240_001, GSMUA_Achr7G16810_001, GSMUA_Achr6G01930_001, GSMUA_Achr7G06800_001, GSMUA_Achr1G26780_001, GSMUA_Achr7G00390_001, GSMUA_Achr6G17840_001, GSMUA_Achr2G01220_001, GSMUA_Achr6G35740_001, GSMUA_Achr2G20650_001, GSMUA_Achr5G01750_001, GSMUA_Achr9G22550_001, GSMUA_Achr9G07140_001, GSMUA_Achr11G01060_001, GSMUA_Achr3G28860_001,
GSMUA_Achr11G00540_001, GSMUA_Achr7G14280_001, GSMUA_Achr1G15620_001, GSMUA_Achr7G26240_001, GSMUA_Achr6G16050_001, GSMUA_AchrUn_randomG12190_001, GSMUA_Achr5G07110_001, GSMUA_Achr9G28260_001, GSMUA_Achr9G03940_001, GSMUA_Achr11G17850_001, GSMUA_Achr2G06760_001, GSMUA_Achr3G01390_001, GSMUA_Achr7G01060_001, GSMUA_Achr3G07060_001, GSMUA_Achr4G32760_001, GSMUA_Achr8G10900_001, GSMUA_Achr6G32970_001, GSMUA_AchrUn_randomG14680_001, GSMUA_Achr3G19170_001, GSMUA_Achr8G20670_001, GSMUA_Achr6G23280_001, GSMUA_Achr8G26930_001, GSMUA_Achr10G19310_001, GSMUA_Achr6G23590_001, GSMUA_Achr9G13810_001,
GSMUA_Achr11G15870_001, GSMUA_Achr4G09450_001, GSMUA_Achr11G22610_001, GSMUA_Achr1G03870_001, GSMUA_Achr10G15530_001, GSMUA_Achr9G01800_001, GSMUA_Achr5G14710_001, GSMUA_Achr4G22620_001, GSMUA_Achr10G19190_001, GSMUA_Achr2G22550_001, GSMUA_Achr7G04720_001, GSMUA_Achr9G16770_001, GSMUA_Achr6G36740_001, GSMUA_Achr6G20075_001, GSMUA_Achr1G16670_001, GSMUA_Achr11G25690_001, GSMUA_Achr6G07840_001, GSMUA_Achr3G13990_001, GSMUA_Achr11G09760_001, GSMUA_Achr10G08890_001, GSMUA_Achr9G19630_001, GSMUA_Achr8G33260_001, GSMUA_Achr3G02050_001, GSMUA_Achr9G11050_001, GSMUA_Achr1G05490_001,
GSMUA_AchrUn_randomG11110_001, GSMUA_Achr8G27000_001, GSMUA_Achr3G07720_001, GSMUA_Achr2G22320_001, GSMUA_Achr5G19440_001, GSMUA_Achr4G05870_001, GSMUA_Achr3G24840_001, GSMUA_Achr1G06990_001, GSMUA_Achr8G12210_001, GSMUA_Achr2G23030_001, GSMUA_Achr4G01810_001, GSMUA_Achr4G02380_001, GSMUA_Achr7G17040_001, GSMUA_Achr10G09010_001, GSMUA_Achr7G05100_001, GSMUA_Achr7G00340_001, GSMUA_Achr9G21310_001, GSMUA_Achr2G14610_001, GSMUA_Achr7G25510_001, GSMUA_Achr9G22750_001, GSMUA_AchrUn_randomG15570_001, GSMUA_Achr9G25220_001, GSMUA_AchrUn_randomG04410_001, GSMUA_Achr11G20910_001, GSMUA_Achr8G04530_001,
GSMUA_Achr10G17480_001, GSMUA_Achr6G00960_001, GSMUA_Achr11G21490_001, GSMUA_Achr4G11470_001, GSMUA_Achr6G28790_001, GSMUA_Achr7G11090_001, GSMUA_AchrUn_randomG13180_001, GSMUA_Achr10G05920_001, GSMUA_Achr7G17720_001, GSMUA_Achr3G14740_001, GSMUA_Achr2G04190_001, GSMUA_Achr6G28060_001, GSMUA_Achr4G04750_001, GSMUA_Achr10G27770_001, GSMUA_Achr9G09530_001, GSMUA_Achr11G08820_001, GSMUA_Achr1G25540_001, GSMUA_Achr8G11250_001, GSMUA_AchrUn_randomG10900_001, GSMUA_AchrUn_randomG16980_001, GSMUA_Achr6G01440_001, GSMUA_Achr9G04100_001, GSMUA_Achr6G26760_001, GSMUA_Achr8G24270_001, GSMUA_Achr8G28340_001,
GSMUA_Achr5G06570_001, GSMUA_Achr6G12940_001, GSMUA_Achr9G25060_001, GSMUA_Achr7G18910_001, GSMUA_Achr8G28300_001, GSMUA_Achr11G06292_001, GSMUA_Achr4G16790_001, GSMUA_Achr3G23960_001, GSMUA_Achr5G16140_001, GSMUA_Achr3G22760_001, GSMUA_Achr9G04780_001, GSMUA_Achr5G12210_001, GSMUA_Achr3G28270_001, GSMUA_Achr2G22070_001, GSMUA_Achr1G13040_001, GSMUA_Achr2G20040_001, GSMUA_Achr4G20150_001, GSMUA_Achr4G04290_001, GSMUA_Achr3G30810_001, GSMUA_Achr4G04850_001, GSMUA_Achr9G19770_001, GSMUA_Achr11G11690_001, GSMUA_Achr10G05370_001, GSMUA_Achr7G23180_001, GSMUA_Achr7G15640_001,
GSMUA_Achr8G01280_001, GSMUA_Achr11G12920_001, GSMUA_Achr6G30700_001, GSMUA_Achr6G30450_001, GSMUA_Achr4G28500_001, GSMUA_Achr2G00370_001, GSMUA_Achr4G14710_001, GSMUA_Achr9G18960_001, GSMUA_Achr5G23080_001, GSMUA_Achr9G08100_001, GSMUA_Achr3G12590_001, GSMUA_AchrUn_randomG15610_001, GSMUA_Achr9G12930_001, GSMUA_Achr1G03700_001, GSMUA_Achr8G21120_001, GSMUA_Achr11G02500_001, GSMUA_Achr11G18540_001, GSMUA_Achr10G19170_001, GSMUA_Achr8G33210_001, GSMUA_Achr1G15060_001, GSMUA_Achr4G03240_001, GSMUA_Achr10G28220_001, GSMUA_Achr3G19240_001, GSMUA_Achr10G09560_001, GSMUA_Achr1G12210_001,
GSMUA_Achr6G21220_001, GSMUA_Achr10G23710_001, GSMUA_Achr4G04880_001, GSMUA_Achr3G07280_001, GSMUA_Achr3G28150_001, GSMUA_Achr2G06100_001, GSMUA_Achr3G16380_001, GSMUA_Achr10G06090_001, GSMUA_Achr11G20360_001, GSMUA_Achr3G30170_001, GSMUA_Achr9G10060_001, GSMUA_Achr2G15700_001, GSMUA_Achr6G13450_001, GSMUA_Achr4G12030_001, GSMUA_Achr5G23390_001, GSMUA_Achr4G05860_001, GSMUA_Achr3G14570_001, GSMUA_Achr5G09020_001, GSMUA_Achr3G16910_001, GSMUA_Achr9G27520_001, GSMUA_Achr5G19580_001, GSMUA_Achr1G27450_001, GSMUA_Achr7G22980_001, GSMUA_Achr10G17390_001, GSMUA_Achr4G20420_001,
GSMUA_Achr10G18150_001, GSMUA_Achr8G05220_001, GSMUA_Achr3G00530_001, GSMUA_Achr2G02550_001, GSMUA_Achr7G23770_001, GSMUA_AchrUn_randomG14850_001, GSMUA_Achr7G17450_001, GSMUA_Achr1G08930_001, GSMUA_AchrUn_randomG27530_001, GSMUA_Achr8G12350_001, GSMUA_Achr5G04770_001, GSMUA_Achr6G28370_001, GSMUA_Achr10G23180_001, GSMUA_Achr7G23330_001, GSMUA_Achr9G12870_001, GSMUA_Achr5G27500_001, GSMUA_Achr10G05850_001, GSMUA_Achr2G20750_001, GSMUA_Achr3G16630_001, GSMUA_Achr5G14060_001, GSMUA_Achr6G28740_001, GSMUA_Achr1G21510_001, GSMUA_Achr4G19960_001, GSMUA_Achr6G15310_001, GSMUA_Achr8G27570_001,
GSMUA_Achr1G12740_001, GSMUA_Achr3G08720_001, GSMUA_AchrUn_randomG09190_001, GSMUA_Achr5G08600_001, GSMUA_Achr5G16010_001, GSMUA_Achr3G20380_001, GSMUA_Achr7G02810_001, GSMUA_Achr9G20990_001, GSMUA_Achr9G30120_001, GSMUA_Achr1G00440_001, GSMUA_Achr6G27870_001, GSMUA_Achr1G12890_001, GSMUA_Achr6G26340_001, GSMUA_Achr6G05180_001, GSMUA_Achr6G14280_001, GSMUA_Achr6G19190_001, GSMUA_Achr6G01650_001, GSMUA_Achr5G13230_001, GSMUA_Achr3G22440_001, GSMUA_Achr2G08840_001, GSMUA_AchrUn_randomG25560_001, GSMUA_Achr5G13340_001, GSMUA_Achr5G03100_001, GSMUA_Achr3G18270_001, GSMUA_Achr6G27730_001,
GSMUA_Achr8G29190_001, GSMUA_Achr3G07820_001, GSMUA_Achr1G15930_001, GSMUA_Achr10G14330_001, GSMUA_AchrUn_randomG07260_001, GSMUA_AchrUn_randomG17270_001, GSMUA_Achr7G13090_001, GSMUA_Achr4G08370_001, GSMUA_Achr10G02650_001, GSMUA_Achr7G24420_001, GSMUA_Achr7G09630_001, GSMUA_Achr11G06650_001, GSMUA_Achr3G23990_001, GSMUA_Achr9G10490_001, GSMUA_Achr7G16340_001, GSMUA_Achr6G33800_001, GSMUA_Achr4G21020_001, GSMUA_Achr6G22310_001, GSMUA_Achr3G10010_001, GSMUA_AchrUn_randomG20620_001, GSMUA_Achr2G05460_001, GSMUA_Achr2G02340_001, GSMUA_Achr7G23220_001, GSMUA_Achr6G13550_001, GSMUA_Achr10G14430_001,
GSMUA_Achr1G21890_001, GSMUA_Achr8G06850_001, GSMUA_Achr11G22450_001, GSMUA_AchrUn_randomG05510_001, GSMUA_Achr10G08840_001, GSMUA_Achr6G36730_001, GSMUA_Achr5G06210_001, GSMUA_Achr6G23470_001, GSMUA_Achr4G30880_001, GSMUA_Achr2G13350_001, GSMUA_Achr4G14260_001, GSMUA_Achr1G03890_001, GSMUA_Achr8G31400_001, GSMUA_Achr3G22150_001, GSMUA_Achr10G08560_001, GSMUA_Achr3G00200_001, GSMUA_Achr5G25730_001, GSMUA_Achr6G26320_001, GSMUA_Achr3G32380_001, GSMUA_Achr8G02650_001, GSMUA_Achr11G25710_001, GSMUA_Achr3G21190_001, GSMUA_Achr6G00860_001, GSMUA_Achr1G01490_001, GSMUA_Achr9G24240_001,
GSMUA_Achr10G09330_001, GSMUA_Achr5G05030_001, GSMUA_Achr6G14750_001, GSMUA_Achr4G30630_001, GSMUA_Achr7G05070_001, GSMUA_Achr3G03510_001, GSMUA_Achr6G24270_001, GSMUA_Achr3G20000_001, GSMUA_Achr6G34580_001, GSMUA_AchrUn_randomG00130_001, GSMUA_Achr11G18870_001, GSMUA_Achr5G07380_001, GSMUA_Achr11G15350_001, GSMUA_AchrUn_randomG17430_001, GSMUA_Achr11G21880_001, GSMUA_Achr11G22910_001, GSMUA_Achr5G06470_001, GSMUA_Achr8G16840_001, GSMUA_AchrUn_randomG12310_001, GSMUA_Achr3G06830_001, GSMUA_Achr2G03170_001, GSMUA_Achr4G08120_001, GSMUA_Achr6G02270_001, GSMUA_Achr6G23522_001, GSMUA_Achr11G21180_001,
GSMUA_Achr8G34050_001, GSMUA_Achr9G02140_001, GSMUA_Achr10G29610_001, GSMUA_Achr6G06660_001, GSMUA_Achr9G20330_001, GSMUA_Achr3G17700_001, GSMUA_Achr10G17200_001, GSMUA_Achr2G15030_001, GSMUA_AchrUn_randomG22940_001, GSMUA_Achr9G06760_001, GSMUA_Achr7G09590_001, GSMUA_Achr5G15290_001, GSMUA_Achr3G26190_001, GSMUA_Achr3G21940_001, GSMUA_Achr6G31060_001, GSMUA_Achr8G31340_001, GSMUA_Achr11G12060_001, GSMUA_Achr5G01720_001, GSMUA_Achr7G21270_001, GSMUA_Achr11G22050_001, GSMUA_AchrUn_randomG01260_001, GSMUA_Achr7G10640_001, GSMUA_Achr6G27360_001, GSMUA_Achr9G08430_001, GSMUA_Achr9G09330_001,
GSMUA_Achr8G14680_001, GSMUA_Achr10G03560_001, GSMUA_Achr3G25130_001, GSMUA_AchrUn_randomG09290_001, GSMUA_Achr11G19340_001, GSMUA_Achr7G00710_001, GSMUA_Achr1G15490_001, GSMUA_Achr10G31150_001, GSMUA_Achr2G12090_001, GSMUA_Achr1G09830_001, GSMUA_Achr6G35510_001, GSMUA_AchrUn_randomG19730_001, GSMUA_Achr2G20480_001, GSMUA_Achr6G20230_001, GSMUA_Achr9G13220_001, GSMUA_AchrUn_randomG18630_001, GSMUA_Achr6G27140_001, GSMUA_Achr10G18970_001, GSMUA_Achr6G25610_001, GSMUA_Achr9G05360_001, GSMUA_Achr3G15010_001, GSMUA_Achr9G05590_001, GSMUA_Achr4G31260_001, GSMUA_Achr6G05140_001, GSMUA_Achr5G18530_001,
GSMUA_Achr5G05130_001, GSMUA_Achr3G29220_001, GSMUA_Achr9G23230_001, GSMUA_Achr1G18730_001, GSMUA_Achr1G00480_001, GSMUA_Achr4G24250_001, GSMUA_Achr10G18450_001, GSMUA_Achr10G08370_001, GSMUA_Achr6G07610_001, GSMUA_Achr11G12780_001, GSMUA_Achr5G03290_001, GSMUA_Achr3G09380_001, GSMUA_Achr3G31700_001, GSMUA_Achr4G33010_001, GSMUA_Achr11G21390_001, GSMUA_Achr7G13490_001, GSMUA_Achr9G29020_001, GSMUA_Achr11G05690_001, GSMUA_Achr1G08800_001, GSMUA_Achr6G05840_001, GSMUA_Achr10G04430_001, GSMUA_Achr3G15710_001, GSMUA_AchrUn_randomG19890_001, GSMUA_Achr8G09450_001, GSMUA_Achr3G16510_001,
GSMUA_Achr7G00650_001, GSMUA_Achr3G26150_001, GSMUA_Achr11G08500_001, GSMUA_Achr9G17600_001, GSMUA_Achr1G22860_001, GSMUA_Achr9G13040_001, GSMUA_Achr1G15920_001, GSMUA_Achr9G01370_001, GSMUA_Achr2G12640_001, GSMUA_Achr10G09240_001, GSMUA_Achr6G00420_001, GSMUA_Achr2G03600_001, GSMUA_Achr11G01410_001, GSMUA_Achr9G27590_001, GSMUA_Achr8G24540_001, GSMUA_Achr11G13600_001, GSMUA_Achr6G02670_001, GSMUA_Achr5G17910_001, GSMUA_Achr3G10880_001, GSMUA_Achr9G30020_001, GSMUA_Achr7G26970_001, GSMUA_Achr6G23380_001, GSMUA_Achr6G18030_001, GSMUA_Achr4G19320_001, GSMUA_Achr9G03180_001,
GSMUA_Achr6G12860_001, GSMUA_Achr2G12840_001, GSMUA_Achr6G29600_001, GSMUA_Achr3G25630_001, GSMUA_Achr6G36050_001, GSMUA_AchrUn_randomG00110_001, GSMUA_Achr7G12100_001, GSMUA_Achr5G05200_001, GSMUA_Achr10G09440_001, GSMUA_Achr5G02200_001, GSMUA_Achr1G07240_001, GSMUA_Achr9G23740_001, GSMUA_Achr6G03070_001, GSMUA_AchrUn_randomG17930_001, GSMUA_Achr8G18350_001, GSMUA_Achr1G23290_001, GSMUA_AchrUn_randomG22210_001, GSMUA_Achr3G18890_001, GSMUA_Achr6G13370_001, GSMUA_Achr2G00990_001, GSMUA_Achr3G12120_001, GSMUA_Achr2G03530_001, GSMUA_Achr4G08300_001, GSMUA_Achr3G29134_001, GSMUA_Achr6G12730_001,
GSMUA_Achr4G26890_001, GSMUA_Achr10G17130_001, GSMUA_Achr7G11350_001, GSMUA_Achr1G17630_001, GSMUA_Achr7G08210_001, GSMUA_Achr9G08110_001, GSMUA_Achr8G14960_001, GSMUA_Achr4G03470_001, GSMUA_Achr9G22680_001, GSMUA_Achr4G21070_001, GSMUA_Achr6G18710_001, GSMUA_Achr3G07340_001, GSMUA_Achr3G29340_001, GSMUA_AchrUn_randomG06110_001, GSMUA_Achr6G04850_001, GSMUA_Achr7G15610_001, GSMUA_Achr9G22820_001, GSMUA_Achr3G20390_001, GSMUA_Achr9G23890_001, GSMUA_Achr6G15830_001, GSMUA_Achr1G07070_001, GSMUA_Achr6G24210_001, GSMUA_Achr5G29450_001, GSMUA_Achr1G06440_001, GSMUA_Achr5G17610_001,
GSMUA_Achr2G15940_001, GSMUA_Achr4G08680_001, GSMUA_Achr4G09620_001, GSMUA_Achr9G21170_001, GSMUA_Achr6G34680_001, GSMUA_Achr10G30010_001, GSMUA_Achr5G06820_001, GSMUA_Achr9G13960_001, GSMUA_Achr9G12240_001, GSMUA_Achr6G02762_001, GSMUA_Achr4G00540_001, GSMUA_Achr8G06600_001, GSMUA_Achr1G17370_001, GSMUA_AchrUn_randomG03010_001, GSMUA_Achr11G22880_001, GSMUA_Achr8G26130_001, GSMUA_Achr9G23170_001, GSMUA_Achr6G26560_001, GSMUA_Achr4G05600_001, GSMUA_Achr11G13790_001, GSMUA_Achr6G28420_001, GSMUA_Achr6G05310_001, GSMUA_AchrUn_randomG08750_001, GSMUA_Achr10G29340_001, GSMUA_Achr7G25110_001,
GSMUA_Achr8G19820_001, GSMUA_AchrUn_randomG11100_001, GSMUA_Achr9G02080_001, GSMUA_Achr9G13370_001, GSMUA_Achr8G25220_001, GSMUA_Achr10G11380_001, GSMUA_Achr8G04850_001, GSMUA_Achr1G21830_001, GSMUA_Achr7G13730_001, GSMUA_Achr7G21880_001, GSMUA_Achr1G21900_001, GSMUA_AchrUn_randomG26030_001, GSMUA_Achr3G02460_001, GSMUA_Achr9G22010_001, GSMUA_Achr7G16630_001, GSMUA_Achr11G25440_001, GSMUA_Achr4G23580_001, GSMUA_Achr3G11050_001, GSMUA_Achr7G17340_001, GSMUA_Achr9G08900_001, GSMUA_Achr10G20070_001, GSMUA_Achr10G14980_001, GSMUA_Achr7G16230_001, GSMUA_Achr3G09620_001, GSMUA_Achr9G20120_001,
GSMUA_Achr1G05540_001, GSMUA_Achr9G21160_001, GSMUA_Achr1G07830_001, GSMUA_Achr2G15320_001, GSMUA_Achr3G05380_001, GSMUA_Achr6G18160_001, GSMUA_Achr2G22400_001, GSMUA_Achr10G17410_001, GSMUA_Achr9G29570_001, GSMUA_Achr10G08820_001, GSMUA_Achr2G01660_001, GSMUA_Achr3G06390_001, GSMUA_Achr8G10390_001, GSMUA_Achr4G19590_001, GSMUA_Achr3G29080_001, GSMUA_Achr4G28530_001, GSMUA_Achr9G11700_001, GSMUA_Achr3G25180_001, GSMUA_AchrUn_randomG17440_001, GSMUA_Achr2G21910_001, GSMUA_Achr1G09240_001, GSMUA_Achr1G08950_001, GSMUA_Achr8G12060_001, GSMUA_Achr8G05650_001, GSMUA_Achr11G00570_001,
GSMUA_Achr3G23800_001, GSMUA_Achr9G03100_001, GSMUA_Achr4G18420_001, GSMUA_Achr1G02350_001, GSMUA_Achr8G32650_001, GSMUA_Achr9G22810_001, GSMUA_AchrUn_randomG16580_001, GSMUA_Achr8G11890_001, GSMUA_Achr5G06480_001, GSMUA_Achr11G20460_001, GSMUA_Achr7G03940_001, GSMUA_AchrUn_randomG21000_001, GSMUA_Achr9G17660_001, GSMUA_Achr10G26460_001, GSMUA_Achr10G14180_001, GSMUA_Achr7G08950_001, GSMUA_Achr6G08820_001, GSMUA_Achr10G02200_001, GSMUA_Achr10G05900_001, GSMUA_Achr3G04920_001, GSMUA_Achr9G06950_001, GSMUA_Achr7G20070_001, GSMUA_Achr9G08950_001, GSMUA_Achr9G22520_001, GSMUA_AchrUn_randomG18910_001,
GSMUA_Achr2G11230_001, GSMUA_Achr5G14500_001, GSMUA_Achr9G17270_001, GSMUA_Achr10G06630_001, GSMUA_Achr9G21710_001, GSMUA_Achr5G26840_001, GSMUA_Achr7G18710_001, GSMUA_Achr3G06770_001, GSMUA_Achr8G20070_001, GSMUA_Achr11G07680_001, GSMUA_Achr9G01620_001, GSMUA_Achr6G00200_001, GSMUA_Achr9G01220_001, GSMUA_Achr4G06360_001, GSMUA_Achr5G24090_001, GSMUA_Achr9G28800_001, GSMUA_Achr6G04140_001, GSMUA_Achr6G24050_001, GSMUA_Achr7G02150_001, GSMUA_Achr7G24210_001, GSMUA_Achr9G15300_001, GSMUA_Achr9G03300_001, GSMUA_Achr3G28280_001, GSMUA_Achr3G09500_001, GSMUA_Achr9G03670_001,
GSMUA_Achr10G25060_001, GSMUA_Achr4G27480_001, GSMUA_Achr10G21060_001, GSMUA_Achr9G15130_001, GSMUA_AchrUn_randomG24850_001, GSMUA_Achr2G21540_001, GSMUA_Achr4G10340_001, GSMUA_Achr9G13170_001, GSMUA_Achr9G28720_001, GSMUA_Achr10G14740_001, GSMUA_Achr9G00130_001, GSMUA_Achr3G30980_001, GSMUA_Achr5G28930_001, GSMUA_Achr7G13470_001, GSMUA_Achr10G30340_001, GSMUA_Achr9G00910_001, GSMUA_Achr4G05370_001, GSMUA_Achr4G03560_001, GSMUA_Achr4G08490_001, GSMUA_Achr1G03260_001, GSMUA_Achr8G14010_001, GSMUA_Achr8G21040_001, GSMUA_Achr10G02910_001, GSMUA_Achr6G22420_001, GSMUA_Achr9G17700_001,
GSMUA_Achr3G28460_001, GSMUA_Achr1G07170_001, GSMUA_Achr5G18850_001, GSMUA_Achr10G15720_001, GSMUA_Achr3G09070_001, GSMUA_Achr10G22270_001, GSMUA_Achr10G22500_001, GSMUA_Achr11G17860_001, GSMUA_Achr3G06530_001, GSMUA_Achr11G26550_001, GSMUA_Achr1G04950_001, GSMUA_Achr9G20230_001, GSMUA_Achr9G18370_001, GSMUA_Achr7G15160_001, GSMUA_Achr11G19160_001, GSMUA_Achr11G18230_001, GSMUA_Achr5G12190_001, GSMUA_Achr7G26920_001, GSMUA_Achr11G12890_001, GSMUA_Achr5G05500_001, GSMUA_Achr3G19020_001, GSMUA_Achr2G06090_001, GSMUA_Achr5G12300_001, GSMUA_Achr3G03920_001, GSMUA_Achr1G17680_001,
GSMUA_AchrUn_randomG11820_001, GSMUA_Achr10G18440_001, GSMUA_Achr11G10550_001, GSMUA_Achr2G17710_001, GSMUA_Achr9G09930_001, GSMUA_Achr9G03780_001, GSMUA_Achr8G05280_001, GSMUA_Achr9G18680_001, GSMUA_AchrUn_randomG04850_001, GSMUA_Achr4G24630_001, GSMUA_Achr8G33590_001, GSMUA_Achr2G08100_001, GSMUA_Achr6G15400_001, GSMUA_Achr4G05470_001, GSMUA_Achr5G16520_001, GSMUA_Achr10G24320_001, GSMUA_Achr1G23360_001, GSMUA_Achr5G14870_001, GSMUA_Achr6G00910_001, GSMUA_Achr3G25110_001, GSMUA_Achr1G15080_001, GSMUA_Achr11G24700_001, GSMUA_Achr2G16060_001, GSMUA_Achr3G14560_001, GSMUA_Achr4G28510_001,
GSMUA_Achr4G27540_001, GSMUA_Achr1G21020_001, GSMUA_Achr5G16500_001, GSMUA_Achr9G12210_001, GSMUA_Achr8G24250_001, GSMUA_AchrUn_randomG03910_001, GSMUA_Achr1G17080_001, GSMUA_Achr6G31750_001, GSMUA_AchrUn_randomG19380_001, GSMUA_Achr10G23160_001, GSMUA_Achr10G15570_001, GSMUA_Achr1G20630_001, GSMUA_Achr6G11870_001, GSMUA_Achr10G06310_001, GSMUA_Achr4G13210_001, GSMUA_Achr11G09470_001, GSMUA_Achr8G33990_001, GSMUA_Achr8G02910_001, GSMUA_AchrUn_randomG17390_001, GSMUA_Achr9G27300_001, GSMUA_Achr1G09800_001, GSMUA_Achr2G00210_001, GSMUA_Achr10G28940_001, GSMUA_Achr11G01590_001, GSMUA_Achr4G00830_001,
GSMUA_Achr8G15540_001, GSMUA_Achr6G02190_001, GSMUA_Achr7G25970_001, GSMUA_AchrUn_randomG04290_001, GSMUA_AchrUn_randomG05000_001, GSMUA_Achr2G09250_001, GSMUA_Achr5G12460_001, GSMUA_Achr10G06240_001, GSMUA_Achr10G26710_001, GSMUA_Achr9G11250_001, GSMUA_Achr6G18770_001, GSMUA_Achr1G00870_001, GSMUA_Achr3G31560_001, GSMUA_Achr11G13500_001, GSMUA_Achr1G08720_001, GSMUA_Achr4G27530_001, GSMUA_Achr3G13240_001, GSMUA_Achr6G32920_001, GSMUA_Achr3G03680_001, GSMUA_Achr3G27620_001, GSMUA_Achr11G11930_001, GSMUA_Achr8G30980_001, GSMUA_Achr10G24410_001, GSMUA_Achr9G03530_001, GSMUA_Achr7G08960_001,
GSMUA_Achr6G33590_001, GSMUA_Achr6G10020_001, GSMUA_Achr5G00840_001, GSMUA_Achr10G31020_001, GSMUA_AchrUn_randomG17620_001, GSMUA_Achr9G28140_001, GSMUA_Achr4G03730_001, GSMUA_Achr4G06100_001, GSMUA_Achr4G13870_001, GSMUA_Achr9G11010_001, GSMUA_Achr6G27270_001, GSMUA_Achr1G16310_001, GSMUA_AchrUn_randomG04320_001, GSMUA_Achr4G18100_001, GSMUA_Achr2G22620_001, GSMUA_Achr4G00240_001, GSMUA_Achr1G24420_001, GSMUA_Achr10G16240_001, GSMUA_Achr5G02180_001, GSMUA_Achr3G19060_001, GSMUA_Achr1G14920_001, GSMUA_Achr8G11650_001, GSMUA_Achr2G17340_001, GSMUA_Achr3G31880_001, GSMUA_Achr3G29150_001,
GSMUA_Achr3G22810_001, GSMUA_Achr11G04650_001, GSMUA_Achr7G17410_001, GSMUA_Achr10G26220_001, GSMUA_Achr10G11450_001, GSMUA_Achr2G06170_001, GSMUA_Achr2G18190_001, GSMUA_Achr1G11410_001, GSMUA_AchrUn_randomG20780_001, GSMUA_Achr11G20480_001, GSMUA_Achr7G22710_001, GSMUA_Achr2G22530_001, GSMUA_Achr4G00870_001, GSMUA_Achr6G12740_001, GSMUA_Achr7G21010_001, GSMUA_AchrUn_randomG15150_001, GSMUA_Achr6G03420_001, GSMUA_Achr5G25570_001, GSMUA_Achr8G28480_001, GSMUA_Achr2G19390_001, GSMUA_Achr9G13840_001, GSMUA_Achr3G29100_001, GSMUA_Achr2G02100_001, GSMUA_Achr3G03750_001, GSMUA_AchrUn_randomG17130_001,
GSMUA_Achr7G09970_001, GSMUA_Achr9G12650_001, GSMUA_Achr4G14700_001, GSMUA_Achr7G18300_001, GSMUA_Achr10G05680_001, GSMUA_Achr1G19810_001, GSMUA_Achr4G12590_001, GSMUA_Achr5G18700_001, GSMUA_Achr8G18440_001, GSMUA_Achr9G05090_001, GSMUA_Achr8G32270_001, GSMUA_Achr4G11650_001, GSMUA_Achr5G01060_001, GSMUA_Achr8G19690_001, GSMUA_Achr6G20074_001, GSMUA_Achr1G27930_001, GSMUA_Achr9G18290_001, GSMUA_Achr11G01130_001, GSMUA_Achr1G06360_001, GSMUA_Achr3G13660_001, GSMUA_Achr6G03390_001, GSMUA_Achr11G16330_001, GSMUA_Achr11G20810_001, GSMUA_Achr10G10770_001, GSMUA_Achr8G07950_001,
GSMUA_Achr2G10480_001, GSMUA_Achr6G14680_001, GSMUA_Achr6G28020_001, GSMUA_Achr1G16040_001, GSMUA_Achr8G31970_001, GSMUA_Achr6G16070_001, GSMUA_Achr8G31270_001, GSMUA_AchrUn_randomG17460_001, GSMUA_Achr4G01920_001, GSMUA_Achr8G24260_001, GSMUA_Achr3G14840_001, GSMUA_Achr5G04050_001, GSMUA_Achr6G36710_001, GSMUA_Achr8G18210_001, GSMUA_Achr10G15320_001, GSMUA_Achr1G02110_001, GSMUA_Achr7G05410_001, GSMUA_Achr4G17150_001, GSMUA_Achr4G14220_001, GSMUA_Achr7G07200_001, GSMUA_Achr10G29400_001, GSMUA_Achr6G13360_001, GSMUA_Achr6G01460_001, GSMUA_Achr6G02890_001, GSMUA_Achr6G19770_001,
GSMUA_Achr6G11120_001, GSMUA_Achr7G10780_001, GSMUA_Achr9G20300_001, GSMUA_Achr4G01790_001, GSMUA_Achr1G18260_001, GSMUA_Achr3G26790_001, GSMUA_Achr7G09850_001, GSMUA_Achr7G11120_001, GSMUA_Achr9G12290_001, GSMUA_Achr10G11170_001, GSMUA_AchrUn_randomG16720_001, GSMUA_Achr11G14290_001, GSMUA_Achr9G30230_001, GSMUA_Achr1G06900_001, GSMUA_Achr2G12900_001, GSMUA_Achr10G30400_001, GSMUA_Achr2G20220_001, GSMUA_Achr6G05500_001, GSMUA_Achr2G08980_001, GSMUA_Achr11G07630_001, GSMUA_Achr9G30770_001, GSMUA_Achr3G06040_001, GSMUA_Achr9G20670_001, GSMUA_Achr8G33100_001, GSMUA_Achr7G15960_001,
GSMUA_Achr4G28520_001, GSMUA_Achr8G30380_001, GSMUA_Achr8G19290_001, GSMUA_Achr4G28240_001, GSMUA_Achr4G28160_001, GSMUA_Achr7G00470_001, GSMUA_Achr7G03220_001, GSMUA_AchrUn_randomG11980_001, GSMUA_Achr9G11370_001, GSMUA_Achr10G15760_001, GSMUA_Achr8G15060_001, GSMUA_Achr9G03830_001, GSMUA_Achr4G11070_001, GSMUA_Achr6G35000_001, GSMUA_Achr4G27810_001, GSMUA_Achr8G03580_001, GSMUA_Achr2G06270_001, GSMUA_Achr6G12370_001, GSMUA_Achr1G18530_001, GSMUA_Achr11G06960_001, GSMUA_Achr10G23240_001, GSMUA_Achr1G00190_001, GSMUA_Achr6G01020_001, GSMUA_Achr4G27790_001, GSMUA_Achr11G10710_001,
GSMUA_Achr8G33880_001, GSMUA_Achr2G11900_001, GSMUA_Achr6G13330_001, GSMUA_Achr6G04070_001, GSMUA_Achr1G12650_001, GSMUA_Achr3G10590_001, GSMUA_AchrUn_randomG26880_001, GSMUA_Achr3G13720_001, GSMUA_Achr8G11830_001, GSMUA_Achr9G02430_001, GSMUA_Achr10G31490_001, GSMUA_Achr6G35970_001, GSMUA_Achr11G03130_001, GSMUA_Achr9G05680_001, GSMUA_Achr2G04950_001, GSMUA_AchrUn_randomG24280_001, GSMUA_Achr5G22380_001, GSMUA_Achr5G04520_001, GSMUA_Achr5G16450_001, GSMUA_Achr10G13572_001, GSMUA_Achr1G15740_001, GSMUA_AchrUn_randomG25680_001, GSMUA_Achr6G23240_001, GSMUA_Achr2G07220_001, GSMUA_Achr7G03340_001,
GSMUA_Achr8G29570_001, GSMUA_Achr10G06370_001, GSMUA_Achr11G01370_001, GSMUA_Achr3G08470_001, GSMUA_Achr1G17670_001, GSMUA_Achr1G00530_001, GSMUA_Achr4G15480_001, GSMUA_Achr1G18540_001, GSMUA_Achr5G07240_001, GSMUA_AchrUn_randomG00380_001, GSMUA_Achr5G28980_001, GSMUA_Achr7G08900_001, GSMUA_Achr1G07470_001, GSMUA_Achr2G07240_001, GSMUA_Achr11G20620_001, GSMUA_Achr8G29970_001, GSMUA_Achr11G25630_001, GSMUA_Achr4G15270_001, GSMUA_Achr4G16380_001, GSMUA_Achr2G19470_001, GSMUA_Achr3G05390_001, GSMUA_Achr3G14270_001, GSMUA_Achr5G29000_001, GSMUA_Achr11G21660_001, GSMUA_Achr3G27600_001,
GSMUA_Achr4G08330_001, GSMUA_Achr5G08620_001, GSMUA_Achr9G09540_001, GSMUA_Achr2G01410_001, GSMUA_Achr6G02880_001, GSMUA_Achr6G19410_001, GSMUA_Achr9G03090_001, GSMUA_Achr7G04600_001, GSMUA_Achr2G13550_001, GSMUA_Achr8G32580_001, GSMUA_Achr11G04610_001, GSMUA_Achr7G21520_001, GSMUA_Achr3G01930_001, GSMUA_Achr5G07550_001, GSMUA_Achr5G20080_001, GSMUA_Achr6G23090_001, GSMUA_Achr8G22890_001, GSMUA_Achr1G08660_001, GSMUA_Achr1G20670_001, GSMUA_Achr10G21240_001, GSMUA_Achr11G06272_001, GSMUA_Achr11G17500_001, GSMUA_Achr11G23340_001, GSMUA_Achr1G27400_001, GSMUA_Achr8G09140_001,
GSMUA_Achr11G03670_001, GSMUA_Achr11G01020_001, GSMUA_Achr2G12210_001, GSMUA_Achr3G12640_001, GSMUA_Achr6G10430_001, GSMUA_Achr11G17070_001, GSMUA_Achr6G08720_001, GSMUA_AchrUn_randomG10230_001, GSMUA_Achr4G31110_001, GSMUA_Achr4G13950_001, GSMUA_Achr10G28950_001, GSMUA_Achr8G31090_001, GSMUA_Achr10G03680_001, GSMUA_Achr4G19580_001, GSMUA_AchrUn_randomG12900_001, GSMUA_Achr4G21880_001, GSMUA_Achr7G26820_001, GSMUA_Achr8G22680_001, GSMUA_Achr9G20110_001, GSMUA_Achr9G22580_001, GSMUA_Achr8G02530_001, GSMUA_Achr3G27630_001, GSMUA_Achr4G06260_001, GSMUA_Achr4G03180_001, GSMUA_Achr5G06500_001,
GSMUA_Achr6G34410_001, GSMUA_Achr2G14760_001, GSMUA_Achr11G21550_001, GSMUA_Achr9G00970_001, GSMUA_Achr5G29290_001, GSMUA_Achr3G12190_001, GSMUA_Achr8G34230_001, GSMUA_Achr8G11680_001, GSMUA_Achr8G02160_001, GSMUA_Achr9G02810_001, GSMUA_Achr7G22560_001, GSMUA_Achr4G24940_001, GSMUA_Achr3G23160_001, GSMUA_Achr11G14750_001, GSMUA_Achr8G24800_001, GSMUA_Achr5G05850_001, GSMUA_Achr3G20360_001, GSMUA_Achr5G28550_001, GSMUA_Achr6G22170_001, GSMUA_Achr10G00960_001, GSMUA_Achr8G25400_001, GSMUA_Achr11G09770_001, GSMUA_Achr6G24750_001, GSMUA_Achr5G01070_001, GSMUA_Achr9G14570_001,
GSMUA_Achr8G25030_001, GSMUA_Achr1G14730_001, GSMUA_Achr3G15020_001, GSMUA_Achr7G00370_001, GSMUA_Achr11G00260_001, GSMUA_Achr1G05940_001, GSMUA_Achr8G19810_001, GSMUA_Achr4G33620_001, GSMUA_Achr7G18750_001, GSMUA_Achr9G14040_001, GSMUA_Achr4G02440_001, GSMUA_Achr6G15650_001, GSMUA_AchrUn_randomG11050_001, GSMUA_Achr11G01790_001, GSMUA_Achr3G27560_001, GSMUA_Achr9G22720_001, GSMUA_Achr1G07920_001, GSMUA_Achr10G05420_001, GSMUA_Achr3G02600_001, GSMUA_Achr5G11690_001, GSMUA_Achr8G09490_001, GSMUA_Achr8G06690_001, GSMUA_Achr3G27170_001, GSMUA_Achr4G23890_001, GSMUA_Achr10G24580_001,
GSMUA_Achr2G19100_001, GSMUA_Achr2G16620_001, GSMUA_Achr3G27470_001, GSMUA_Achr10G20320_001, GSMUA_Achr4G33180_001, GSMUA_Achr1G08880_001, GSMUA_Achr10G21490_001, GSMUA_Achr11G07650_001, GSMUA_Achr8G19260_001, GSMUA_Achr10G16250_001, GSMUA_Achr3G05670_001, GSMUA_Achr8G19410_001, GSMUA_AchrUn_randomG28480_001, GSMUA_Achr5G03950_001, GSMUA_Achr4G23310_001, GSMUA_AchrUn_randomG12910_001, GSMUA_Achr2G00910_001, GSMUA_AchrUn_randomG17740_001, GSMUA_AchrUn_randomG08560_001, GSMUA_Achr3G00370_001, GSMUA_Achr6G15770_001, GSMUA_Achr2G21310_001, GSMUA_Achr9G27560_001, GSMUA_Achr10G18380_001, GSMUA_Achr6G23890_001,
GSMUA_Achr10G16700_001, GSMUA_Achr1G05460_001, GSMUA_Achr9G27720_001, GSMUA_Achr8G20350_001, GSMUA_Achr11G10760_001, GSMUA_Achr1G27030_001, GSMUA_Achr5G09300_001, GSMUA_Achr11G22170_001, GSMUA_Achr6G35770_001, GSMUA_Achr2G04930_001, GSMUA_AchrUn_randomG20680_001, GSMUA_Achr1G26080_001, GSMUA_Achr8G14250_001, GSMUA_Achr1G18440_001, GSMUA_AchrUn_randomG25340_001, GSMUA_Achr10G23030_001, GSMUA_Achr4G27620_001, GSMUA_Achr8G33780_001, GSMUA_Achr11G17230_001, GSMUA_Achr11G23900_001, GSMUA_Achr6G06250_001, GSMUA_Achr7G01630_001, GSMUA_Achr7G27230_001, GSMUA_Achr6G07780_001, GSMUA_Achr11G16630_001,
GSMUA_Achr4G27650_001, GSMUA_Achr4G28990_001, GSMUA_Achr7G06830_001, GSMUA_Achr8G00310_001, GSMUA_Achr6G01260_001, GSMUA_Achr6G22180_001, GSMUA_Achr8G27210_001, GSMUA_Achr3G21120_001, GSMUA_Achr5G27190_001, GSMUA_AchrUn_randomG18990_001, GSMUA_Achr6G34760_001, GSMUA_Achr11G25860_001, GSMUA_Achr8G10100_001, GSMUA_Achr10G22050_001, GSMUA_Achr4G31990_001, GSMUA_Achr10G09720_001, GSMUA_Achr8G23380_001, GSMUA_Achr11G02420_001, GSMUA_Achr4G11580_001, GSMUA_Achr7G21360_001, GSMUA_Achr3G22900_001, GSMUA_Achr8G31680_001, GSMUA_Achr7G18030_001, GSMUA_Achr6G14240_001, GSMUA_Achr5G12280_001,
GSMUA_Achr5G27400_001, GSMUA_Achr4G00670_001, GSMUA_Achr2G22160_001, GSMUA_Achr6G20790_001, GSMUA_Achr4G07230_001, GSMUA_Achr8G26320_001, GSMUA_Achr6G32840_001, GSMUA_AchrUn_randomG20140_001, GSMUA_Achr6G13240_001, GSMUA_Achr7G08040_001, GSMUA_AchrUn_randomG08550_001, GSMUA_Achr8G27640_001, GSMUA_Achr2G12470_001, GSMUA_Achr4G32570_001, GSMUA_Achr8G33600_001, GSMUA_Achr10G04830_001, GSMUA_Achr5G04550_001, GSMUA_Achr8G02970_001, GSMUA_Achr6G16170_001, GSMUA_Achr6G30880_001, GSMUA_Achr6G16713_001, GSMUA_Achr7G16210_001, GSMUA_Achr8G08170_001, GSMUA_Achr8G18220_001, GSMUA_Achr9G24510_001,
GSMUA_Achr3G05530_001, GSMUA_Achr2G16260_001, GSMUA_Achr6G23600_001, GSMUA_Achr8G03830_001, GSMUA_Achr10G19560_001, GSMUA_Achr2G03370_001, GSMUA_Achr10G03040_001, GSMUA_Achr2G18350_001, GSMUA_Achr7G22060_001, GSMUA_Achr8G03030_001, GSMUA_Achr3G17130_001, GSMUA_Achr9G15340_001, GSMUA_Achr8G28240_001, GSMUA_Achr11G09380_001, GSMUA_Achr9G19130_001, GSMUA_AchrUn_randomG17660_001, GSMUA_Achr7G18470_001, GSMUA_Achr4G09530_001, GSMUA_Achr8G29620_001, GSMUA_Achr1G21750_001, GSMUA_Achr9G25950_001, GSMUA_Achr5G22860_001, GSMUA_Achr3G16030_001, GSMUA_Achr6G11580_001, GSMUA_Achr5G19040_001
